Valine, leucine and isoleucine biosynthesis - Sus scrofa (pig)
KEGG pathway ssc00290
Organism: Sus scrofa (pig) (Eukaryotes > Animals > Mammals > Artiodactyla)
Projected from a reference pathway through KEGG orthologs, so not all of it need apply to this organism.
Class: Metabolism > Amino acid metabolism

## Reactions
  3-Methyl-2-oxobutanoic acid => L-Valine. L-Valine + 2-Oxoglutarate <=> 3-Methyl-2-oxobutanoic acid + L-Glutamate (R01214, EC 2.6.1.42). Catalysed by branched-chain amino acid aminotransferase: BCAT1 (100518784), BCAT2 (396841).
  (S)-3-Methyl-2-oxopentanoic acid => L-Isoleucine. L-Isoleucine + 2-Oxoglutarate <=> (S)-3-Methyl-2-oxopentanoic acid + L-Glutamate (R02199, EC 2.6.1.42). Catalysed by branched-chain amino acid aminotransferase: BCAT1, BCAT2.
  L-Threonine => 2-Oxobutanoate. L-Threonine <=> 2-Oxobutanoate + Ammonia (R00996, EC 4.3.1.19). Catalysed by L-serine/L-threonine ammonia-lyase: SDSL (100154365), SDS (100155595).
  L-Leucine <=> 4-Methyl-2-oxopentanoate. L-Leucine + 2-Oxoglutarate <=> 4-Methyl-2-oxopentanoate + L-Glutamate (R01090, EC 2.6.1.42). Catalysed by branched-chain amino acid aminotransferase: BCAT1, BCAT2.

## Compounds on the reference map, across all species
Pyruvate; Acetyl-CoA; 2-Oxobutanoate; L-Leucine; 3-Methyl-2-oxobutanoic acid; L-Valine; L-Threonine; 4-Methyl-2-oxopentanoate; L-Isoleucine; (S)-3-Methyl-2-oxopentanoic acid; 2-Methylmaleate; alpha-Isopropylmalate; (R)-2-Methylmalate; 2-Isopropylmaleate; 3-Hydroxy-3-methyl-2-oxobutanoic acid; (2S)-2-Isopropyl-3-oxosuccinate; (R)-2,3-Dihydroxy-3-methylbutanoate; (2R,3S)-3-Isopropylmalate; (S)-2-Aceto-2-hydroxybutanoate; (R)-2,3-Dihydroxy-3-methylpentanoate; (S)-2-Acetolactate; D-erythro-3-Methylmalate; (R)-3-Hydroxy-3-methyl-2-oxopentanoate

## Related pathways
  Glycine, serine and threonine metabolism; Valine, leucine and isoleucine degradation; Pyruvate metabolism

## References
  Xu H et al. Isoleucine biosynthesis in Leptospira interrogans serotype lai strain 56601 proceeds via a threonine-independent pathway. J Bacteriol 186:5400-9 (2004) doi:10.1128/JB.186.16.5400-5409.2004
